Tyrosinemia Type 2 (or Richner-Hanhart Syndrome) (SMP0120513, PW121767)

Organism: Mus musculus
Category: Metabolite Pathway / Disease
Propagated by homology from PW000120

Reactions:
1. L-Phenylalanine + tRNA(Phe) + Adenosine triphosphate => Adenosine monophosphate + L-Phenylalanyl-tRNA(Phe) + Pyrophosphate; catalyst: Phenylalanine--tRNA ligase (Farsb, Farsa); EC 6.1.1.20; in Cytoplasm
2. Water + Oxygen + L-Phenylalanine => Phenylpyruvic acid + Hydrogen peroxide + Ammonia; catalyst: Amine oxidase [flavin-containing] B (Maob); EC 1.4.3.2; in Lysosome
3. L-Phenylalanine + Oxygen + L-erythro-tetrahydrobiopterin => L-Tyrosine + 4a-Hydroxytetrahydrobiopterin; catalyst: Phenylalanine-4-hydroxylase; EC 1.14.16.1; in Cytoplasm
4. Adenosine triphosphate + tRNA(Tyr) + L-Tyrosine => Adenosine monophosphate + L-Tyrosyl-tRNA(Tyr) + Pyrophosphate; catalyst: Tyrosine--tRNA ligase, cytoplasmic (Yars1); EC 6.1.1.1; in Cytoplasm
5. Oxoglutaric acid + L-Tyrosine <=> L-Glutamic acid + 4-Hydroxyphenylpyruvic acid; catalyst: Tyrosine aminotransferase (Accsl); EC 2.6.1.5; in Cytoplasm
6. Oxygen + 4-Hydroxyphenylpyruvic acid => Homogentisic acid + Carbon dioxide; catalyst: 4-hydroxyphenylpyruvate dioxygenase (Hpdl); EC 1.13.11.27; in Cytoplasm
7. Oxygen + Homogentisic acid => Maleylacetoacetic acid; catalyst: Homogentisate 1,2-dioxygenase (Hgd); EC 1.13.11.5; in Cytoplasm
8. Maleylacetoacetic acid => 4-Fumarylacetoacetic acid; catalyst: Maleylacetoacetate isomerase; in Cytoplasm
9. Water + 4-Fumarylacetoacetic acid => Acetoacetic acid + Fumaric acid; catalyst: Fumarylacetoacetase (Fah); EC 3.7.1.2; in Cytoplasm
10. Water + Oxygen + L-Tyrosine => 4-Hydroxyphenylpyruvic acid + Hydrogen peroxide + Ammonia; catalyst: Amine oxidase [flavin-containing] B (Maob); EC 1.4.3.2; in Lysosome
11. L-Phenylalanine + Oxoglutaric acid <=> Phenylpyruvic acid + L-Glutamic acid; catalyst: Tyrosine aminotransferase (Accsl), Aspartate aminotransferase, cytoplasmic (Got1); in Cytoplasm

Linked pathways:
Citric Acid Cycle (SMP0000057) via Acetoacetic acid, Fumaric acid; Tyrosine Metabolism (SMP0000006) via L-Tyrosine; Catecholamine Biosynthesis (SMP0000012) via L-Tyrosine

Proteins:
Amine oxidase [flavin-containing] B (Maob, Q8BW75); Probable inactive 1-aminocyclopropane-1-carboxylate synthase-like protein 2 (Accsl, Q3UX83); Tyrosine--tRNA ligase, cytoplasmic (Yars1, Q91WQ3); Homogentisate 1,2-dioxygenase (Hgd, O09173); Fumarylacetoacetase (Fah, P35505); 4-hydroxyphenylpyruvate dioxygenase-like protein (Hpdl, Q8K248); Phenylalanine--tRNA ligase alpha subunit (Farsa, Q8C0C7); Aspartate aminotransferase, cytoplasmic (Got1, P05201); Phenylalanine--tRNA ligase beta subunit (Farsb, Q9WUA2)

Metabolites:
4-Fumarylacetoacetic acid; 4-Hydroxyphenylpyruvic acid; 4a-Hydroxytetrahydrobiopterin; Acetoacetic acid; Adenosine monophosphate; Adenosine triphosphate; Ammonia; Carbon dioxide; Fumaric acid; Homogentisic acid; Hydrogen peroxide; L-Glutamic acid; L-Phenylalanine; L-Tyrosine; L-erythro-tetrahydrobiopterin; Maleylacetoacetic acid; Oxoglutaric acid; Oxygen; Phenylpyruvic acid; Pyrophosphate; Water

Summary:
Tyrosinemia II also known as Richner-Hanhart syndrome is an autosomal recessive disorder caused by a mutation in the TAT gene the encodes for tyrosine aminotransferase. A defect in this enzyme causes excess tyrosine to accumulate in the blood and urine, tyrosine crystals to form in the cornea, and increased excretion in the urine of 4-hydroxyphenylpyruvic acid, hydroxyphenyllactic acid, and p-hydroxyphenylacetic acid. Symptoms commonly appear in early childhood and include: mental retardation, photophobia (increased sensitivity to light), excessive tearing, eye redness and pain and skin lesions of the palms and soles. The patient is treated with restriction of dietary phenylalanine and tyrosine. Sometimes a tyrosine degradation inhibitor is also used to prevents the formation of fumarylacetoacetate from tyrosine. Trosinemia II is commonly misdiagnosed as herpes simplex keratitis.

References:
PMID 7648039, PMID 3782150, PMID 3379636, PMID 16141072, PMID 19468303, PMID 15489334, PMID 21153519, PMID 2334400